TRNA-queuosine biosynthesis in Nitratireductor arenosus

Class: tRNA modification. Proteins placed by automatic annotation (unreviewed entries).

Member: tRNA-guanosine(34) preQ1 transglycosylase (EC 2.4.2.29). Genes: tgt (GN330_11785, A0A844QD58)
  7-aminomethyl-7-carbaguanine + guanosine(34) in tRNA = 7-aminomethyl-7-carbaguanosine(34) in tRNA + guanine [RHEA:24104]
Member: S-adenosylmethionine:tRNA ribosyltransferase-isomerase (EC 2.4.99.17). Genes: queA (GN330_11790, A0A844QFR6)
  7-aminomethyl-7-carbaguanosine(34) in tRNA + S-adenosyl-L-methionine = epoxyqueuosine(34) in tRNA + adenine + L-methionine + 2 H(+) [RHEA:32155]
Member: epoxyqueuosine reductase (EC 1.17.99.6). Genes: queG (GN330_12350, A0A844QJ37)
  epoxyqueuosine(34) in tRNA + AH2 = queuosine(34) in tRNA + A + H2O [RHEA:32159]
